One subsystem of EMBL GEMs Marininema mesophilum DSM 45610, a genome-scale metabolic model of Marininema mesophilum DSM 45610: 7 reactions and 6 genes.
The model file names no subsystems; reactions are grouped by the subsystem or pathway that their identifiers have in BiGG, VMH, KEGG or MetaCyc, so a group may be only a fragment of its pathway.

1. Alkaline phosphatase  Dihydroneopterin, EC 3.1.3.1
   2-Amino-4-hydroxy-6-(erythro-1,2,3-trihydroxypropyl)dihydropteridine triphosphate + 3 H2O => Dihydroneopterin + 2 H+ + 3 Phosphate  (cytosol)
   Genes: WP_091739788.1 or WP_091739965.1

2. Formate-tetrahydrofolate ligase, EC 6.3.4.3
   ATP + Formate + 5,6,7,8-Tetrahydrofolate => 10-Formyltetrahydrofolate + ADP + Phosphate  (cytosol)
   Genes: WP_091737249.1

3. Methenyltetrahydrofolate cyclohydrolase, EC 3.5.4.9
   H2O + 5,10-Methenyltetrahydrofolate <=> 10-Formyltetrahydrofolate + H+  (cytosol)
   Genes: WP_091737249.1

4. Glycolaldehyde dehydrogenase, EC 1.2.1.21
   Glycolaldehyde + H2O + NAD+ => Glycolate + 2 H+ + NADH  (cytosol)
   Genes: WP_091736291.1 or WP_091740011.1

5. 2-amino-4-hydroxy-6-hydroxymethyldihydropteridine diphosphokinase
   ATP + 2 Amino 4 hydroxy 6 hydroxymethyl 7 8 dihydropteridine => AMP + H+ + 2 Amino 4 hydroxy 6 hydroxymethyl 7 8 dihydropteridine diphosphate  (cytosol)

6. Dihydropteroate synthase, EC 2.5.1.15
   4-Aminobenzoate + 2 Amino 4 hydroxy 6 hydroxymethyl 7 8 dihydropteridine diphosphate => Dihydropteroate + Diphosphate  (cytosol)
   Genes: WP_091739451.1

7. Methylenetetrahydrofolate dehydrogenase (NADP), EC 1.5.1.5
   5,10-Methylenetetrahydrofolate + NADP+ <=> 5,10-Methenyltetrahydrofolate + NADPH  (cytosol)
   Genes: WP_091737249.1

Genes: WP_091739788.1, WP_091739965.1, WP_091739451.1, WP_091737249.1, WP_091736291.1, WP_091740011.1

Subsystem: Folate Metabolism